RrC844_p6 targets (part 2 of 2)
Raphanus raphanistrum, PlantRegMap

Method: promoter scan with the factor's binding motif, no further support

Genes with the motif in their promoter, continued:
RrC2482_p4, RrC1336_p1, RrC38518_p1, RrC1750_p1, RrC5528_p1, RrC179_p4, RrC23_p4, RrC142_p1, RrC7659_p2, RrC1299_p1, RrC1153_p6, RrC3533_p1, RrC10882_p3, RrC947_p1, RrC455_p7, RrC11708_p1, RrC12480_p1, RrC3093_p2, RrC202_p1, RrC16729_p1, RrC17208_p1, RrC4131_p2, RrC14717_p1, RrC943_p2, RrC563_p2,
RrC8294_p1, RrC13619_p1, RrC916_p4, RrC1206_p3, RrC25081_p1, RrC7726_p1, RrC13761_p1, RrC11827_p3, RrC33487_p1, RrC6617_p2, RrC530_p3, RrC128_p5, RrC110_p11, RrC2779_p1, RrC11332_p1, RrC1431_p3, RrC46850_p1, RrC5857_p1, RrC6463_p4, RrC1021_p1, RrC6028_p1, RrC3359_p1, RrC19800_p2, RrC7898_p1, RrC4617_p3,
RrC16301_p1, RrC10727_p1, RrC3222_p3, RrC1243_p2, RrC1693_p3, RrC14195_p1, RrC1886_p1, RrC251_p2, RrC776_p6, RrC23904_p1, RrC6829_p3, RrC792_p8, RrC10457_p1, RrC6261_p2, RrC4468_p3, RrC16425_p2, RrC9788_p1, RrC10371_p2, RrC999_p6, RrC2800_p2, RrC10678_p1, RrC8867_p1, RrC137_p8, RrC3825_p1, RrC16145_p1,
RrC3955_p3, RrC9552_p1, RrC27289_p1, RrC223_p1, RrC22355_p1, RrC24059_p1, RrC636_p8, RrC2124_p3, RrC64_p2, RrC1088_p5, RrC6848_p2, RrC6395_p1, RrC28861_p1, RrC1985_p2, RrC720_p2, RrC44_p9, RrC17085_p1, RrC18864_p1, RrC358_p4, RrC20745_p1, RrC7582_p1, RrC2237_p4, RrC3995_p4, RrC4350_p2, RrC6857_p1,
RrC19120_p1, RrC10257_p2, RrC1832_p5, RrC3804_p5, RrC1363_p4, RrC2506_p6, RrC13205_p1, RrC5071_p1, RrC83_p6, RrC6376_p1, RrC23141_p1, RrC5283_p1, RrC7_p12, RrC3279_p2, RrC188_p7, RrC663_p2, RrC2548_p3, RrC662_p5, RrC11708_p2, RrC821_p2, RrC6416_p1, RrC6723_p1, RrC2912_p1, RrC21561_p1, RrC17316_p1,
RrC5949_p2, RrC4065_p1, RrC48_p2, RrC3790_p1, RrC452_p8, RrC2956_p2, RrC4190_p2, RrC943_p4, RrC7138_p1, RrC1005_p5, RrC921_p4, RrC6606_p2, RrC16464_p1, RrC3145_p4, RrC8531_p1, RrC16317_p1, RrC9454_p1, RrC8862_p1, RrC7631_p2, RrC2694_p2, RrC9164_p2, RrC8602_p1, RrC3106_p1, RrC4188_p1, RrC23368_p1,
RrC1803_p1, RrC13239_p1, RrC21582_p1, RrC3338_p2, RrC3142_p2, RrC23550_p1, RrC11043_p2, RrC14703_p1, RrC39_p5, RrC8192_p1, RrC1585_p2, RrC426_p8, RrC4782_p1, RrC21760_p1, RrC1415_p5, RrC10850_p3, RrC373_p1, RrC904_p4, RrC9433_p1, RrC8172_p2, RrC21256_p2, RrC2058_p3, RrC1594_p3, RrC3806_p2, RrC1847_p2,
RrC7592_p1, RrC7008_p1, RrC2920_p1, RrC328_p7, RrC421_p12, RrC2944_p2, RrC7781_p3, RrC914_p3, RrC32257_p1, RrC24434_p1, RrC807_p1, RrC22289_p2, RrC21789_p1, RrC1189_p1, RrC4565_p5, RrC2848_p4, RrC397_p3, RrC16491_p2, RrC16263_p1, RrC20030_p1, RrC3008_p3, RrC2843_p2, RrC653_p4, RrC10194_p2, RrC21319_p1,
RrC1346_p1, RrC716_p4, RrC7818_p4, RrC6989_p1, RrC1531_p6, RrC5349_p1, RrC10824_p1, RrC1421_p3, RrC1030_p2, RrC10510_p1, RrC23764_p1, RrC552_p6, RrC5200_p1, RrC2373_p3, RrC4505_p4, RrC2083_p2, RrC2353_p4, RrC4712_p1, RrC2459_p1, RrC9114_p2, RrC1025_p2, RrC42246_p1, RrC533_p3, RrC1620_p2, RrC5721_p2,
RrC20184_p1, RrC7281_p1, RrC13891_p1, RrC22614_p1, RrC581_p3, RrC36386_p1, RrC2004_p2, RrC10438_p2, RrC2334_p3, RrC14285_p1, RrC84_p1, RrC153_p8, RrC8226_p2, RrC5347_p2, RrC24124_p1, RrC396_p4, RrC1333_p5, RrC4447_p2, RrC933_p8, RrC15637_p1, RrC11827_p4, RrC912_p4, RrC884_p3, RrC1416_p3, RrC7525_p2,
RrC19234_p2, RrC789_p8, RrC2942_p2, RrC1217_p5, RrC1093_p1, RrC164_p4, RrC8714_p1, RrC30847_p1, RrC566_p1, RrC715_p1, RrC6400_p1, RrC4820_p2, RrC19775_p1, RrC21263_p1, RrC1026_p3, RrC6720_p2, RrC8527_p2, RrC3162_p1, RrC136_p8, RrC108_p1, RrC2447_p1, RrC6409_p2, RrC128_p1, RrC1922_p3, RrC1132_p2,
RrC944_p6, RrC160_p5, RrC1432_p5, RrC1445_p2, RrC823_p1, RrC3876_p1, RrC2791_p4, RrC5995_p1, RrC12517_p1, RrC6_p3, RrC106_p7, RrC19320_p1, RrC327_p5, RrC1030_p1, RrC78_p6, RrC5984_p1, RrC7019_p1, RrC1359_p2, RrC517_p2, RrC10240_p1, RrC344_p8, RrC2257_p2, RrC7765_p2, RrC10185_p1, RrC15928_p1,
RrC795_p7, RrC14711_p1, RrC15700_p1, RrC20649_p1, RrC3062_p3, RrC1775_p3, RrC59_p7, RrC30886_p1, RrC4393_p3, RrC38182_p1, RrC5662_p1, RrC5253_p2, RrC12120_p1, RrC4898_p3, RrC11134_p1, RrC4193_p1, RrC22009_p1, RrC8780_p2, RrC4188_p2, RrC23189_p1, RrC21076_p1, RrC9094_p1, RrC768_p3, RrC12819_p1, RrC55_p3,
RrC717_p3, RrC1190_p2, RrC4414_p2, RrC2972_p5, RrC9908_p3, RrC5958_p1, RrC1606_p3, RrC4119_p2, RrC937_p8, RrC5743_p3, RrC4574_p1, RrC8914_p2, RrC4086_p1, RrC1822_p3, RrC12761_p3, RrC672_p4, RrC2788_p4, RrC1048_p3, RrC5117_p3, RrC2611_p4, RrC852_p7, RrC33718_p1, RrC2161_p2, RrC7552_p1, RrC10046_p1,
RrC353_p10, RrC21826_p1, RrC2474_p2, RrC15646_p1, RrC774_p4, RrC2962_p1, RrC943_p5, RrC21540_p1, RrC1657_p3, RrC430_p6, RrC694_p3, RrC3458_p2, RrC42_p4, RrC946_p4, RrC27730_p1, RrC16114_p1, RrC9694_p3, RrC349_p2, RrC6872_p2, RrC7899_p1, RrC37525_p1, RrC18327_p1, RrC6960_p1, RrC5714_p1, RrC3153_p6,
RrC700_p3, RrC17934_p1, RrC27713_p1, RrC1839_p3, RrC606_p2, RrC7363_p2, RrC5965_p1, RrC34053_p1, RrC17083_p1, RrC62919_p1, RrC2668_p2, RrC3962_p2, RrC726_p1, RrC879_p4, RrC2522_p6, RrC24489_p1, RrC748_p5, RrC1089_p8, RrC24707_p1, RrC17487_p1, RrC783_p2, RrC23600_p1, RrC2604_p2, RrC12242_p2, RrC8741_p2,
RrC2218_p1, RrC1849_p4, RrC4612_p3, RrC2179_p5, RrC23_p16, RrC11971_p2, RrC23642_p1, RrC3435_p2, RrC14269_p1, RrC2010_p2, RrC2613_p1, RrC10739_p1, RrC13074_p2, RrC2893_p3, RrC2904_p1, RrC344_p7, RrC6810_p2, RrC1857_p5, RrC10008_p1, RrC13581_p1, RrC9478_p1, RrC5132_p1, RrC6184_p3, RrC6634_p1, RrC11100_p1,
RrC1661_p3, RrC523_p7, RrC3758_p2, RrC807_p2, RrC881_p3, RrC11282_p1, RrC8186_p3, RrC7730_p1, RrC4301_p2, RrC2691_p1, RrC1625_p3, RrC21317_p1, RrC5485_p1, RrC841_p6, RrC48_p9, RrC850_p2, RrC2504_p2, RrC1152_p5, RrC20250_p1, RrC19737_p2, RrC10649_p1, RrC12510_p3, RrC13_p1, RrC70_p12, RrC4469_p1,
RrC11948_p1, RrC1800_p2, RrC791_p4, RrC33157_p1, RrC13242_p1, RrC3810_p2, RrC26883_p1, RrC10408_p1, RrC501_p6, RrC2797_p5, RrC1407_p4, RrC8780_p1, RrC10005_p2, RrC1073_p2, RrC1115_p5, RrC45076_p1, RrC10101_p1, RrC27312_p1, RrC1569_p1, RrC35638_p1, RrC261_p4, RrC10883_p2, RrC2828_p3, RrC13067_p1, RrC9271_p1,
RrC11541_p2, RrC138_p8, RrC7288_p1, RrC1605_p3, RrC4229_p3, RrC2451_p6, RrC47_p10, RrC2273_p1, RrC647_p7, RrC8765_p2, RrC8150_p2, RrC8928_p2, RrC583_p6, RrC198_p10, RrC19684_p1, RrC15910_p1, RrC3633_p1, RrC17665_p1, RrC7016_p1, RrC259_p4, RrC8466_p2, RrC1586_p1, RrC5621_p1, RrC9649_p2, RrC16992_p1,
RrC19919_p1, RrC8010_p3, RrC5982_p1, RrC10348_p1, RrC1172_p5, RrC15658_p1, RrC10316_p1, RrC15031_p2, RrC11482_p1, RrC909_p1, RrC20531_p1, RrC1360_p2, RrC3253_p5, RrC11800_p1, RrC2461_p3, RrC358_p5, RrC2172_p3, RrC3718_p3, RrC2131_p1, RrC24021_p2, RrC2093_p2, RrC13546_p1, RrC17288_p1, RrC13126_p1, RrC6051_p3,
RrC7567_p2, RrC14140_p1, RrC8051_p2, RrC6413_p2, RrC17325_p2, RrC1650_p3, RrC6617_p1, RrC899_p4, RrC3404_p2, RrC14731_p1, RrC14960_p1, RrC40156_p1, RrC27015_p2, RrC2993_p2, RrC13100_p1, RrC2582_p2, RrC26344_p1, RrC8410_p1, RrC12895_p1, RrC289_p1, RrC18984_p2, RrC3924_p1, RrC4766_p3, RrC16779_p1, RrC367_p1,
RrC121_p4, RrC5756_p4, RrC3353_p1, RrC9212_p2, RrC2339_p4, RrC244_p4, RrC8358_p2, RrC3335_p2, RrC11895_p1, RrC3242_p2, RrC6840_p2, RrC1813_p1, RrC654_p1, RrC2093_p3, RrC19905_p1, RrC20718_p2, RrC1828_p3, RrC18135_p1, RrC1042_p2, RrC1479_p1, RrC2108_p5, RrC310_p9, RrC10301_p1, RrC3253_p3, RrC20317_p1,
RrC8806_p3, RrC4640_p2, RrC1214_p1, RrC2644_p2, RrC8494_p2, RrC10391_p2, RrC2467_p2, RrC2144_p1, RrC3816_p3, RrC10585_p1, RrC1953_p4, RrC4457_p1, RrC2271_p3, RrC18537_p1, RrC19367_p1, RrC5927_p3, RrC406_p2, RrC1406_p2, RrC3702_p1, RrC7787_p1, RrC378_p8, RrC3052_p2, RrC1323_p1, RrC3809_p4, RrC3666_p4,
RrC385_p5, RrC3066_p4, RrC606_p1, RrC4028_p2, RrC22380_p1, RrC377_p1, RrC4439_p2, RrC3172_p1, RrC5400_p3, RrC143_p6, RrC11448_p1, RrC3279_p3, RrC18701_p1, RrC26934_p1, RrC1424_p1, RrC3101_p5, RrC62_p6, RrC5804_p3, RrC8785_p1, RrC375_p4, RrC14969_p1, RrC11_p12, RrC2542_p3, RrC2705_p2, RrC13831_p1,
RrC491_p2, RrC11108_p1, RrC15511_p1, RrC30030_p1, RrC3690_p2, RrC2031_p1, RrC1269_p3, RrC40_p7, RrC22251_p1, RrC685_p1, RrC15_p6, RrC1916_p1, RrC5148_p2, RrC13513_p2, RrC6579_p2, RrC686_p9, RrC8057_p2, RrC4611_p1, RrC13029_p1, RrC16090_p1, RrC13169_p1, RrC2254_p2, RrC472_p6, RrC9610_p2, RrC841_p4,
RrC21897_p1, RrC41145_p1, RrC1362_p5, RrC8683_p2, RrC815_p2, RrC991_p4, RrC2432_p1, RrC1302_p3, RrC3590_p2, RrC8191_p2, RrC2576_p4, RrC342_p7, RrC2632_p3, RrC809_p5, RrC1887_p3, RrC7265_p2, RrC4761_p3, RrC32331_p1, RrC1819_p1, RrC21_p10, RrC9188_p1, RrC11186_p1, RrC12116_p2, RrC271_p2, RrC5957_p3,
RrC4102_p4, RrC1539_p5, RrC7304_p2, RrC65_p8, RrC7128_p1, RrC4225_p1, RrC21224_p2, RrC1212_p5, RrC11552_p2, RrC5781_p2, RrC6410_p1, RrC16478_p1, RrC1583_p3, RrC2403_p5, RrC497_p4, RrC1545_p1, RrC4840_p1, RrC1252_p2, RrC5792_p2, RrC9310_p1, RrC721_p3, RrC34107_p1, RrC4356_p1, RrC131_p8, RrC1097_p1,
RrC19724_p1, RrC23267_p1, RrC4648_p2, RrC3766_p2, RrC1519_p1, RrC10604_p1, RrC1159_p3, RrC1563_p3, RrC1633_p3, RrC219_p2, RrC15971_p1, RrC2117_p3, RrC2432_p3, RrC7796_p1, RrC1887_p4, RrC17600_p1, RrC8102_p1, RrC25625_p1, RrC6106_p2, RrC1739_p5, RrC9711_p2, RrC191_p3, RrC13862_p2, RrC1313_p4, RrC9262_p4,
RrC7996_p3, RrC71_p1, RrC15962_p1, RrC2779_p2, RrC3097_p3, RrC8681_p1, RrC5877_p1, RrC307_p8, RrC1297_p4, RrC18429_p1, RrC26219_p1, RrC5674_p1, RrC31936_p1, RrC421_p8, RrC12199_p2, RrC14127_p2, RrC17364_p1, RrC21342_p1, RrC4805_p1, RrC2125_p5, RrC5582_p1, RrC4309_p1, RrC16566_p1, RrC1019_p2, RrC25908_p1,
RrC1000_p1, RrC2972_p4, RrC14373_p1, RrC37_p8, RrC10574_p1, RrC4594_p1, RrC299_p1, RrC24070_p1, RrC19222_p1, RrC35334_p1, RrC2964_p3, RrC3868_p2, RrC1168_p1, RrC1904_p5, RrC10357_p1, RrC13_p10, RrC8080_p1, RrC14844_p4, RrC14458_p1, RrC4927_p1, RrC1634_p4, RrC23107_p1, RrC1402_p4, RrC5892_p4, RrC11656_p1,
RrC12451_p1, RrC962_p3, RrC9454_p2, RrC602_p1, RrC11426_p1, RrC7996_p1, RrC1835_p1, RrC4129_p2, RrC4599_p1, RrC15917_p1, RrC39_p11, RrC4979_p1, RrC907_p1, RrC2034_p2, RrC310_p8, RrC515_p2, RrC364_p3, RrC5370_p3, RrC6808_p4, RrC12884_p1, RrC876_p4, RrC14_p15, RrC17264_p2, RrC13818_p2, RrC15109_p1,
RrC55_p10, RrC16312_p1, RrC753_p4, RrC9362_p1, RrC5535_p2, RrC6298_p3, RrC17821_p2, RrC3513_p2, RrC1117_p6, RrC5365_p4, RrC463_p3, RrC7735_p2, RrC1755_p5, RrC1406_p5, RrC11488_p1, RrC16267_p1, RrC1337_p5, RrC8813_p3, RrC394_p7, RrC22486_p1, RrC1115_p2, RrC4782_p3, RrC24569_p1, RrC1754_p3, RrC557_p2,
RrC11587_p2, RrC35682_p1, RrC14072_p1, RrC1292_p2, RrC325_p4, RrC28543_p1, RrC5990_p1, RrC1477_p6, RrC2075_p3, RrC6010_p2, RrC5613_p2, RrC6267_p1, RrC11311_p1, RrC35538_p1, RrC725_p3, RrC215_p1, RrC5341_p3, RrC811_p5, RrC4263_p2, RrC2227_p1, RrC1443_p6, RrC7907_p1, RrC4270_p5, RrC2671_p4, RrC11413_p2,
RrC1128_p4, RrC566_p4, RrC2389_p1, RrC2021_p4, RrC637_p3, RrC24825_p1, RrC472_p4, RrC14626_p1, RrC199_p4, RrC8231_p3, RrC7100_p2, RrC1121_p6, RrC5925_p1, RrC275_p1, RrC52_p7, RrC37_p9, RrC809_p3, RrC11268_p1, RrC17834_p1, RrC40645_p1, RrC1659_p4, RrC2335_p3, RrC6076_p2, RrC12745_p1, RrC119_p5,
RrC24033_p1, RrC1438_p4, RrC6463_p2, RrC1321_p3, RrC7030_p1, RrC2944_p3, RrC2097_p2, RrC2148_p2, RrC1620_p3, RrC1300_p1, RrC16806_p1, RrC26591_p1, RrC5221_p2, RrC1660_p7, RrC6405_p1, RrC23567_p1, RrC4474_p3, RrC5457_p1, RrC2144_p2, RrC16193_p2, RrC7418_p1, RrC403_p7, RrC17136_p1, RrC16286_p1, RrC370_p2,
RrC5892_p3, RrC9775_p2, RrC5874_p1, RrC14344_p1, RrC1894_p2, RrC6737_p3, RrC4073_p1, RrC3785_p2, RrC11799_p1, RrC127_p3, RrC17356_p1, RrC4063_p2, RrC19246_p2, RrC17259_p3, RrC9234_p1, RrC3726_p1, RrC3939_p1, RrC7028_p2, RrC106_p2, RrC1966_p4, RrC777_p4, RrC17717_p1, RrC4658_p2, RrC102_p5, RrC7870_p1,
RrC42_p3, RrC5148_p3, RrC5303_p2, RrC11835_p1, RrC18778_p1, RrC8720_p1, RrC3831_p3, RrC9854_p1, RrC2307_p2, RrC121_p3, RrC5656_p2, RrC847_p3, RrC8140_p1, RrC668_p1, RrC1574_p3, RrC2270_p2, RrC344_p5, RrC286_p8, RrC16550_p2, RrC26_p3, RrC1184_p3, RrC700_p6, RrC5820_p3, RrC4195_p5, RrC719_p10,
RrC530_p8, RrC4660_p2, RrC684_p3, RrC11039_p2, RrC10929_p2, RrC1198_p5, RrC4506_p1, RrC15621_p2, RrC10937_p1, RrC23190_p1, RrC163_p6, RrC5285_p1, RrC8351_p3, RrC18458_p1, RrC3183_p1, RrC26108_p1, RrC124_p11, RrC1449_p1, RrC10253_p2, RrC3984_p1, RrC9558_p1, RrC3501_p1, RrC279_p4, RrC1234_p1, RrC2713_p6,
RrC13341_p1, RrC397_p4, RrC1095_p4, RrC7891_p1, RrC19007_p1, RrC1642_p4, RrC2364_p2, RrC25633_p1, RrC5725_p1, RrC1528_p4, RrC633_p3, RrC10491_p2, RrC135_p1, RrC23925_p1, RrC2707_p1, RrC12073_p2, RrC1698_p4, RrC2002_p4, RrC2045_p4, RrC4382_p5, RrC2625_p6, RrC70_p6, RrC57_p1, RrC24521_p1, RrC891_p5,
RrC21272_p1, RrC4022_p1, RrC2458_p3, RrC430_p4, RrC20585_p1, RrC2804_p4, RrC8_p3, RrC4314_p4, RrC69_p3, RrC8815_p1, RrC1182_p1, RrC4570_p1, RrC3309_p2, RrC945_p3, RrC227_p3, RrC1404_p1, RrC6409_p3, RrC10298_p2, RrC27801_p1, RrC22568_p1, RrC2579_p2, RrC736_p1, RrC2592_p1, RrC613_p3, RrC630_p7,
RrC1523_p2, RrC2469_p2, RrC8320_p3, RrC9866_p1, RrC1548_p1, RrC4317_p2, RrC15545_p1, RrC41910_p1, RrC9528_p2, RrC38_p15, RrC6220_p1, RrC15576_p1, RrC565_p7, RrC1468_p1, RrC584_p7, RrC2976_p2, RrC3516_p3, RrC11914_p1, RrC26091_p1, RrC1516_p6, RrC2445_p5, RrC614_p5, RrC801_p4, RrC56285_p1, RrC7587_p1,
RrC973_p5, RrC4871_p2, RrC89_p5, RrC8898_p1, RrC522_p2, RrC2495_p2, RrC8749_p1, RrC11277_p1, RrC16_p9, RrC764_p7, RrC2030_p5, RrC1535_p2, RrC13111_p1, RrC28584_p1, RrC684_p4, RrC1605_p5, RrC7359_p2, RrC2233_p3, RrC8813_p2, RrC26641_p1, RrC492_p9, RrC973_p9, RrC1882_p2, RrC685_p6, RrC26360_p1,
RrC4249_p1, RrC2877_p1, RrC2636_p5, RrC29018_p1, RrC28194_p1, RrC556_p5, RrC19434_p1, RrC13721_p1, RrC2556_p2, RrC4835_p3, RrC433_p2, RrC1100_p3, RrC5091_p3, RrC2576_p5, RrC1582_p1, RrC8406_p3, RrC1678_p2, RrC3796_p3, RrC20498_p1, RrC16440_p1, RrC283_p8, RrC5839_p4, RrC16705_p2, RrC3866_p1, RrC1827_p5,
RrC2545_p3, RrC36720_p1, RrC2829_p2, RrC334_p5, RrC1271_p4, RrC17_p9, RrC25521_p1, RrC24347_p1, RrC10935_p1, RrC7978_p4, RrC25768_p1, RrC15175_p1, RrC15176_p1, RrC4906_p1, RrC2146_p5, RrC919_p3, RrC5664_p1, RrC9568_p1, RrC5413_p1, RrC1181_p4, RrC2157_p3, RrC636_p4, RrC543_p3, RrC40_p10, RrC526_p3,
RrC2003_p6, RrC8252_p1, RrC3846_p1, RrC295_p5, RrC325_p10, RrC17964_p1, RrC858_p4, RrC521_p1, RrC1205_p1, RrC2433_p3, RrC1251_p3, RrC48312_p1, RrC1454_p1, RrC14317_p1, RrC30624_p1, RrC7837_p1, RrC10228_p1, RrC10473_p2, RrC2806_p5, RrC7852_p4, RrC2024_p1, RrC1016_p3, RrC98_p8, RrC1196_p4, RrC1577_p6,
RrC294_p1, RrC1281_p4, RrC1516_p5, RrC229_p5, RrC7341_p1, RrC12379_p1, RrC1477_p1, RrC12540_p1, RrC6798_p4, RrC319_p3, RrC1372_p2, RrC5881_p2, RrC1245_p1, RrC15_p15, RrC3230_p1, RrC9598_p1, RrC18189_p1, RrC3177_p3, RrC7288_p2, RrC15486_p1, RrC14588_p1, RrC435_p5, RrC355_p4, RrC1196_p1, RrC11510_p1,
RrC2604_p3, RrC418_p6, RrC296_p4, RrC1780_p1, RrC4970_p2, RrC16100_p1, RrC17714_p2, RrC4853_p2, RrC14130_p1, RrC114_p3, RrC13637_p1, RrC7172_p3, RrC12540_p2, RrC2412_p3, RrC2264_p2, RrC1341_p3, RrC2511_p2, RrC10142_p1, RrC5087_p1, RrC5450_p1, RrC5408_p2, RrC3564_p1, RrC22202_p1, RrC11852_p1, RrC6153_p1,
RrC10700_p2, RrC10285_p3, RrC4549_p2, RrC4279_p2, RrC6303_p1, RrC1100_p4, RrC99_p3, RrC70_p4, RrC11536_p1, RrC2341_p3, RrC19732_p1, RrC3747_p1, RrC7018_p1, RrC416_p6, RrC1421_p2, RrC34_p13, RrC8545_p2, RrC2390_p4, RrC11202_p2, RrC15626_p2, RrC8835_p1, RrC148_p3, RrC3441_p4, RrC31159_p1, RrC45208_p1,
RrC8586_p1, RrC4482_p1, RrC7580_p2, RrC7186_p2, RrC523_p4, RrC1390_p3, RrC8194_p3, RrC25365_p1, RrC25068_p1, RrC7510_p2, RrC62_p1, RrC20376_p1, RrC14929_p1, RrC1642_p2, RrC13820_p1, RrC289_p7, RrC1743_p4, RrC1000_p2, RrC3449_p3, RrC8027_p2, RrC7228_p2, RrC705_p2, RrC1233_p7, RrC9695_p3, RrC1660_p5,
RrC3822_p3, RrC1742_p7, RrC501_p5, RrC680_p2, RrC4130_p2, RrC11909_p2, RrC17444_p1, RrC2773_p3, RrC5590_p3, RrC6637_p1, RrC2482_p3, RrC4022_p2, RrC1049_p1, RrC1126_p5, RrC332_p5, RrC6965_p2, RrC3834_p4, RrC1315_p3, RrC2287_p4, RrC11494_p2, RrC3135_p3, RrC13259_p1, RrC5136_p1, RrC3088_p2, RrC2226_p1,
RrC1804_p4, RrC7704_p2, RrC721_p4, RrC4758_p2, RrC8053_p1, RrC8346_p1, RrC1966_p3, RrC7589_p2, RrC22629_p1, RrC10996_p1, RrC487_p1, RrC343_p5, RrC21008_p1, RrC1388_p3, RrC528_p7, RrC3960_p1, RrC171_p6, RrC28768_p1, RrC3832_p2, RrC454_p4, RrC14287_p2, RrC12506_p2, RrC70_p8, RrC8672_p1, RrC18008_p1,
RrC58191_p1, RrC18805_p1, RrC1492_p3, RrC14967_p1, RrC859_p5, RrC4896_p2, RrC8368_p2, RrC561_p4, RrC1962_p1, RrC12135_p3, RrC1307_p4, RrC1093_p2, RrC5511_p2, RrC3073_p2, RrC2087_p2, RrC1881_p4, RrC15422_p1, RrC10038_p1, RrC3996_p1, RrC12757_p3, RrC3722_p2, RrC9621_p1, RrC8991_p1, RrC2269_p2, RrC6230_p2,
RrC138_p4, RrC20112_p2, RrC4759_p1, RrC4409_p2, RrC41544_p1, RrC7127_p2, RrC12290_p1, RrC4505_p2, RrC17411_p1, RrC3400_p1, RrC3375_p2, RrC25792_p1, RrC10490_p1, RrC5015_p1, RrC158_p6, RrC19508_p1, RrC25931_p1, RrC5484_p1, RrC4845_p1, RrC364_p4, RrC5980_p2, RrC17472_p1, RrC281_p8, RrC8075_p2, RrC2141_p3,
RrC5648_p2, RrC1976_p2, RrC5405_p1, RrC2068_p4, RrC220_p7, RrC658_p3, RrC38_p14, RrC5499_p2, RrC11084_p1, RrC3197_p1, RrC5235_p3, RrC460_p4, RrC2068_p3, RrC19239_p2, RrC1007_p4, RrC14077_p1, RrC2531_p3, RrC310_p10, RrC2729_p3, RrC11485_p2, RrC2254_p7, RrC1163_p5, RrC20339_p1, RrC1099_p3, RrC13261_p3,
RrC4538_p1, RrC7913_p1, RrC688_p1, RrC1815_p5, RrC19212_p1, RrC2220_p1, RrC6925_p1, RrC7765_p1, RrC1570_p1, RrC1756_p2, RrC16604_p1, RrC4424_p2, RrC1508_p4, RrC797_p6, RrC6877_p1, RrC13065_p1, RrC486_p2, RrC4201_p2, RrC12555_p1, RrC61_p5, RrC6195_p3, RrC4332_p3, RrC2479_p2, RrC2121_p2, RrC3281_p2,
RrC541_p7, RrC2691_p2, RrC10528_p1, RrC1038_p5, RrC730_p4, RrC16792_p2, RrC10733_p1, RrC21221_p1, RrC1544_p5, RrC506_p1, RrC1389_p3, RrC17_p6, RrC8465_p1, RrC14962_p2, RrC1415_p3, RrC15623_p1, RrC1087_p3, RrC20235_p1, RrC705_p6, RrC5009_p3, RrC1507_p1, RrC6518_p1, RrC32599_p1, RrC347_p6, RrC106_p10,
RrC121_p1, RrC26286_p1, RrC947_p4, RrC125_p8, RrC21_p9, RrC1195_p1, RrC9319_p1, RrC6870_p2, RrC1539_p4, RrC6110_p2, RrC4966_p1, RrC2356_p2, RrC5810_p1, RrC4195_p4, RrC5281_p1, RrC29391_p1, RrC584_p2, RrC1859_p4, RrC1179_p5, RrC11958_p1, RrC798_p6, RrC1711_p2, RrC4820_p1, RrC1931_p1, RrC2234_p3,
RrC6323_p1, RrC12460_p1, RrC1612_p3, RrC5988_p3, RrC43363_p1, RrC742_p3, RrC7396_p1, RrC7364_p1, RrC284_p3, RrC1014_p4, RrC8259_p1, RrC1364_p5, RrC12786_p2, RrC33983_p1, RrC28206_p1, RrC4737_p4, RrC16076_p1, RrC5259_p3, RrC7511_p2, RrC10175_p2, RrC582_p3, RrC5657_p2, RrC1361_p2, RrC5935_p2, RrC306_p7,
RrC901_p8, RrC1235_p4, RrC4293_p1, RrC1183_p5, RrC9784_p1, RrC7781_p1, RrC1953_p3, RrC10089_p1, RrC1215_p2, RrC257_p1, RrC5963_p1, RrC35023_p1, RrC45_p1, RrC13688_p2, RrC8224_p1, RrC1795_p1, RrC305_p6, RrC923_p3, RrC4195_p1, RrC1891_p3, RrC2589_p4, RrC13667_p1, RrC21122_p1, RrC2651_p1, RrC5132_p3,
RrC4040_p2, RrC5721_p3, RrC8545_p1, RrC2420_p1, RrC22067_p1, RrC5175_p3, RrC7503_p2, RrC1328_p6, RrC99_p5, RrC7452_p1, RrC3441_p2, RrC6657_p2, RrC30486_p1, RrC5595_p1, RrC3071_p6, RrC507_p2, RrC806_p5, RrC2562_p2, RrC15312_p1, RrC13376_p1, RrC1492_p1, RrC4132_p2, RrC6659_p1, RrC6699_p2, RrC12181_p1,
RrC14441_p1, RrC7261_p3, RrC8242_p1, RrC544_p6, RrC1980_p7, RrC237_p8, RrC7629_p3, RrC9302_p1, RrC1708_p3, RrC724_p1, RrC2287_p1, RrC5712_p2, RrC19474_p1, RrC1534_p4, RrC1836_p6, RrC14530_p1, RrC15720_p1, RrC79_p8, RrC89_p8, RrC19687_p1, RrC16977_p1, RrC1308_p7, RrC20_p8, RrC6494_p2, RrC7525_p1,
RrC8111_p1, RrC17321_p1, RrC7610_p3, RrC17193_p1, RrC13677_p2, RrC395_p2, RrC1964_p2, RrC1377_p6, RrC10032_p1, RrC2989_p1, RrC28811_p1, RrC1086_p2, RrC6013_p2, RrC9124_p2, RrC23589_p1, RrC1241_p2, RrC3718_p1, RrC19435_p2, RrC765_p1, RrC1514_p4, RrC1145_p2, RrC456_p8, RrC7415_p1, RrC8630_p1, RrC3733_p1,
RrC234_p2, RrC893_p4, RrC60_p10, RrC14961_p1, RrC30275_p1, RrC617_p2, RrC4400_p1, RrC57167_p1, RrC8465_p3, RrC117_p3, RrC4988_p2, RrC5628_p2, RrC7312_p1, RrC5358_p1, RrC18310_p1, RrC1431_p4, RrC22927_p1, RrC2864_p2, RrC5642_p3, RrC20302_p1, RrC892_p1, RrC11140_p1, RrC209_p4, RrC33_p4, RrC14488_p2,
RrC1618_p2, RrC10998_p3, RrC616_p1, RrC5421_p2, RrC7066_p1, RrC2937_p4, RrC1956_p6, RrC10882_p1, RrC1051_p4, RrC991_p3, RrC7482_p1, RrC11980_p1, RrC7037_p2, RrC13153_p1, RrC543_p5, RrC3415_p3, RrC6015_p2, RrC307_p9, RrC1309_p4, RrC828_p4, RrC23748_p1, RrC10585_p2, RrC1448_p1, RrC87_p9, RrC2591_p1,
RrC336_p1, RrC295_p7, RrC1101_p2, RrC313_p11, RrC1391_p2, RrC9068_p1, RrC1829_p6, RrC8278_p1, RrC38_p7, RrC1992_p2, RrC2108_p2, RrC6097_p2, RrC5907_p1, RrC5419_p1, RrC24836_p1, RrC8464_p1, RrC8798_p2, RrC611_p6, RrC1037_p5, RrC2581_p1, RrC31273_p1, RrC17346_p1, RrC11794_p1, RrC3379_p2, RrC8641_p1,
RrC1495_p3, RrC1050_p4, RrC2825_p1, RrC5541_p3, RrC737_p3, RrC22913_p1, RrC15303_p1, RrC458_p6, RrC19386_p1, RrC499_p4, RrC9947_p2, RrC8077_p2, RrC15661_p1, RrC5966_p1, RrC3605_p3, RrC18743_p1, RrC54385_p1, RrC323_p5, RrC2244_p2, RrC124_p3, RrC6394_p1, RrC42_p5, RrC30951_p1, RrC9631_p1, RrC29351_p1,
RrC1092_p3, RrC12021_p1, RrC2389_p4, RrC2930_p4, RrC14088_p1, RrC4945_p2, RrC21220_p1, RrC11718_p2, RrC2973_p4, RrC7884_p1, RrC6833_p1, RrC754_p1, RrC24_p8, RrC733_p2, RrC47807_p1, RrC4137_p1, RrC2397_p4, RrC3067_p2, RrC17244_p1, RrC803_p4, RrC55621_p1, RrC2719_p5, RrC525_p4, RrC833_p1, RrC4663_p5,
RrC3973_p1, RrC10405_p2, RrC15734_p1, RrC12452_p2, RrC2823_p4, RrC34307_p1, RrC11743_p1, RrC5999_p1, RrC7503_p1, RrC7317_p2, RrC694_p2, RrC38716_p1, RrC2973_p3, RrC862_p5, RrC7014_p1, RrC6873_p1, RrC583_p3, RrC5319_p3, RrC117_p1, RrC701_p2, RrC391_p4, RrC2117_p2, RrC377_p4, RrC563_p8, RrC6034_p1,
RrC852_p4, RrC1171_p1, RrC12650_p2, RrC1981_p5, RrC321_p2, RrC16246_p1, RrC2776_p1, RrC11700_p2, RrC1234_p2, RrC2524_p1, RrC353_p6, RrC3545_p3, RrC138_p7, RrC9696_p1, RrC46182_p1, RrC4044_p2, RrC18868_p1, RrC18791_p1, RrC3933_p2, RrC1346_p3, RrC10401_p3, RrC538_p4, RrC68_p1, RrC12015_p2, RrC5028_p1,
RrC6292_p1, RrC555_p1, RrC8434_p2, RrC27218_p1, RrC11417_p1, RrC6517_p1, RrC14270_p1, RrC1691_p3, RrC11971_p1, RrC4986_p2, RrC4650_p1, RrC14207_p1, RrC5611_p5, RrC1922_p4, RrC17472_p2, RrC168_p2, RrC308_p7, RrC29837_p1, RrC15001_p1, RrC4_p24, RrC11530_p1, RrC37_p3, RrC909_p2, RrC18497_p1, RrC3822_p1,
RrC1609_p6, RrC5054_p3, RrC193_p8, RrC7351_p1, RrC26696_p1, RrC2512_p1, RrC4755_p1, RrC3190_p2, RrC33_p9, RrC4299_p1, RrC5721_p1, RrC6831_p4, RrC11283_p1, RrC1147_p2, RrC6192_p1, RrC689_p1, RrC8819_p1, RrC629_p9, RrC506_p2, RrC1401_p4, RrC1798_p5, RrC2215_p3, RrC5253_p3, RrC17074_p1, RrC6598_p1,
RrC1789_p1, RrC30097_p1, RrC6568_p2, RrC2001_p2, RrC9687_p1, RrC24751_p1, RrC8065_p2, RrC210_p9, RrC3406_p2, RrC18275_p1, RrC393_p3, RrC4586_p2, RrC1606_p1, RrC214_p5, RrC3956_p3, RrC201_p2, RrC3056_p1, RrC9956_p1, RrC6947_p3, RrC15590_p1, RrC16497_p1, RrC3391_p4, RrC1344_p4, RrC3_p4, RrC9409_p1,
RrC530_p5, RrC1085_p4, RrC492_p6, RrC3388_p1, RrC269_p1, RrC14168_p2, RrC2294_p1, RrC1822_p1, RrC245_p5, RrC10062_p1, RrC8890_p2, RrC12321_p1, RrC738_p6, RrC213_p8, RrC5297_p2, RrC2661_p1, RrC4287_p1, RrC18255_p2, RrC23820_p1, RrC648_p8, RrC5936_p1, RrC25231_p1, RrC7303_p1, RrC1206_p2, RrC1472_p1,
RrC492_p2, RrC4367_p1, RrC14191_p2, RrC3979_p2, RrC1894_p4, RrC3178_p2, RrC840_p1, RrC32308_p1, RrC12333_p2, RrC6078_p1, RrC1717_p4, RrC4780_p1, RrC1124_p5, RrC5237_p1, RrC2096_p4, RrC25533_p1, RrC11491_p1, RrC17188_p1, RrC2063_p1, RrC614_p9, RrC2031_p2, RrC8609_p1, RrC2751_p4, RrC1050_p7, RrC40144_p1,
RrC7179_p2, RrC295_p8, RrC4279_p3, RrC14648_p1, RrC3367_p3, RrC8734_p1, RrC8503_p1, RrC894_p3, RrC26897_p1, RrC8723_p3, RrC1769_p1, RrC29285_p1, RrC22989_p1, RrC8307_p2, RrC31197_p1, RrC23998_p1, RrC1550_p3, RrC7839_p1, RrC11578_p1, RrC2129_p3, RrC18516_p1, RrC4_p23, RrC2092_p5, RrC29508_p1, RrC72_p2,
RrC371_p1, RrC174_p9, RrC6829_p2, RrC16381_p1, RrC2520_p3, RrC4631_p1, RrC10326_p1, RrC781_p5, RrC11854_p1, RrC888_p6, RrC806_p7, RrC13118_p1, RrC6982_p2, RrC1337_p1, RrC380_p1, RrC19433_p1, RrC723_p1, RrC341_p3, RrC1302_p6, RrC1310_p5, RrC13663_p1, RrC3518_p2, RrC38572_p1, RrC4195_p6, RrC6840_p1,
RrC10265_p1, RrC16887_p1, RrC5845_p3, RrC7611_p1, RrC320_p4, RrC3646_p2, RrC138_p9, RrC3499_p2, RrC7129_p1, RrC19747_p1, RrC33994_p1, RrC7662_p1, RrC42588_p1, RrC187_p6, RrC10665_p1, RrC3733_p2, RrC27_p2, RrC4356_p5, RrC21704_p2, RrC47211_p1, RrC174_p7, RrC7472_p2, RrC918_p4, RrC16479_p2, RrC29922_p1,
RrC6359_p1, RrC49599_p1, RrC5248_p1, RrC29360_p1, RrC6653_p2, RrC2991_p3, RrC1439_p1, RrC4037_p2, RrC304_p4, RrC18900_p1, RrC15041_p1, RrC6751_p2, RrC986_p1, RrC29242_p1, RrC2100_p1, RrC30397_p1, RrC4096_p3, RrC23650_p1, RrC1560_p2, RrC21195_p1, RrC7622_p3, RrC215_p4, RrC3225_p1, RrC11412_p1, RrC1770_p5,
RrC9433_p2, RrC18955_p1, RrC1818_p2, RrC1201_p1, RrC64_p3, RrC1525_p5, RrC5895_p1, RrC138_p2, RrC736_p6, RrC21301_p2, RrC5670_p3, RrC4417_p2, RrC6189_p1, RrC338_p1, RrC15946_p2, RrC16578_p1
